Development of root hair

Organism: Vicia faba var. faba
Source: Plant Reactome R-VFA-9639861; GO: root hair cell development (GO:0080147)

Inferred computationally, by protein orthology, from the curated rice pathway; names of forms and residue numbers follow that pathway's proteins.

Part of: Root structure development

Steps (the source gives no order):

Step 1. Expression of XXT1
Outputs: Homologues of XXT1
Location: cell wall
Where:
  Homologues of XXT1 = any of Vfaba.Hedin2.R1.5g162440, Vfaba.Hedin2.R1.4g192360

Step 2. Expression of EXPA17
Outputs: Homologues of EXPA17
Location: cell wall
Where:
  Homologues of EXPA17 = any of Vfaba.Hedin2.R1.4g145960, Vfaba.Hedin2.R1.1g384040

Step 3. Expression of FH1
Outputs: Homologues of FH1
Location: plasma membrane
Where:
  Homologues of FH1 = any of Vfaba.Hedin2.R1.4g047600, Vfaba.Hedin2.R1.5g075240, Vfaba.Hedin2.R1.6g118880

Step 4. Expression of SNDP1
Outputs: Homologues of SNDP1
Location: plasma membrane
Where:
  Homologues of SNDP1 = any of Vfaba.Hedin2.R1.4g116520, Vfaba.Hedin2.R1.1g357720

Step 5. Expression of AUX1
Outputs: Vfaba.Hedin2.R1.1g246840
Location: plasma membrane

Step 6. Expression of NOX3
Outputs: Vfaba.Hedin2.R1.5g044160
Location: plasma membrane

Step 7. Expression of ABIL2
Outputs: Homologues of PP2C-like
Location: cytosol
Where:
  Homologues of PP2C-like = any of Vfaba.Hedin2.R1.3g210320, Vfaba.Hedin2.R1.2g174360, Vfaba.Hedin2.R1.1g410440, Vfaba.Hedin2.R1.4g209520

Step 8. Expression of SAPK10
Outputs: Homologues of SnRK2-like
Location: cytosol
Where:
  Homologues of SnRK2-like = any of Vfaba.Hedin2.R1.4g122720, Vfaba.Hedin2.R1.3g212480, Vfaba.Hedin2.R1.1g365600, Vfaba.Hedin2.R1.3g180400, Vfaba.Hedin2.R1.6g120040

Participating genes (20): Vfaba.Hedin2.R1.1g246840, Vfaba.Hedin2.R1.1g357720, Vfaba.Hedin2.R1.1g365600, Vfaba.Hedin2.R1.1g384040, Vfaba.Hedin2.R1.1g410440, Vfaba.Hedin2.R1.2g174360, Vfaba.Hedin2.R1.3g180400, Vfaba.Hedin2.R1.3g210320, Vfaba.Hedin2.R1.3g212480, Vfaba.Hedin2.R1.4g047600, Vfaba.Hedin2.R1.4g116520, Vfaba.Hedin2.R1.4g122720, Vfaba.Hedin2.R1.4g145960, Vfaba.Hedin2.R1.4g192360, Vfaba.Hedin2.R1.4g209520, Vfaba.Hedin2.R1.5g044160, Vfaba.Hedin2.R1.5g075240, Vfaba.Hedin2.R1.5g162440, Vfaba.Hedin2.R1.6g118880, Vfaba.Hedin2.R1.6g120040